# Arginine and proline metabolism - Corynebacterium atypicum
KEGG pathway cax00330
Organism: Corynebacterium atypicum (Prokaryotes > Bacteria > Actinomycetota > Corynebacterium)
Genes are placed on KEGG's reference pathway by orthology. The organism may not use every step.
Class: Metabolism > Amino acid metabolism

Proline biosynthesis, glutamate => proline (module M00015, complete in this genome)
Step 1: L-Glutamate => L-Glutamyl 5-phosphate. ATP + L-Glutamate <=> ADP + L-Glutamyl 5-phosphate (R00239, EC 2.7.2.11). Catalysed by glutamate 5-kinase: CATYP_08080.
Step 2: L-Glutamyl 5-phosphate => L-Glutamate 5-semialdehyde. L-Glutamate 5-semialdehyde + Orthophosphate + NADP+ <=> L-Glutamyl 5-phosphate + NADPH + H+ (R03313, EC 1.2.1.41). Catalysed by glutamate-5-semialdehyde dehydrogenase: CATYP_08065.
Step 3: L-Glutamate 5-semialdehyde <=> (S)-1-Pyrroline-5-carboxylate. L-Glutamate 5-semialdehyde <=> (S)-1-Pyrroline-5-carboxylate + H2O (R03314). Non-enzymatic.
Step 4: (S)-1-Pyrroline-5-carboxylate <=> L-Proline. L-Proline + NADP+ <=> (S)-1-Pyrroline-5-carboxylate + NADPH + H+ (R01251, EC 1.5.1.2). Catalysed by pyrroline-5-carboxylate reductase: CATYP_01605.

Proline degradation, proline => glutamate (module M00970, complete in this genome)
Step 1: L-Proline => (S)-1-Pyrroline-5-carboxylate. L-Proline + Quinone <=> (S)-1-Pyrroline-5-carboxylate + Hydroquinone (R01253, EC 1.5.5.2). Catalysed by RHH-type transcriptional regulator, proline utilization regulon repressor / proline dehydrogenase / delta 1-pyrroline-5-carboxylate dehydrogenase: CATYP_09435.
Step 2: (S)-1-Pyrroline-5-carboxylate <=> L-Glutamate 5-semialdehyde. L-Glutamate 5-semialdehyde <=> (S)-1-Pyrroline-5-carboxylate + H2O (R03314). Non-enzymatic.
Step 3: L-Glutamate 5-semialdehyde => L-Glutamate. L-Glutamate 5-semialdehyde + NADP+ + H2O <=> L-Glutamate + NADPH + H+ (R13148, EC 1.2.1.88). Catalysed by RHH-type transcriptional regulator, proline utilization regulon repressor / proline dehydrogenase / delta 1-pyrroline-5-carboxylate dehydrogenase: CATYP_09435.

Further reactions
- (S)-1-Pyrroline-5-carboxylate <=> L-Proline. L-Proline + NAD+ <=> (S)-1-Pyrroline-5-carboxylate + NADH + H+ (R01248, EC 1.5.1.2). Catalysed by pyrroline-5-carboxylate reductase: CATYP_01605.
- L-Glutamate 5-semialdehyde => L-Glutamate. L-Glutamate 5-semialdehyde + NAD+ + H2O <=> L-Glutamate + NADH + H+ (R00245, EC 1.2.1.88). Catalysed by RHH-type transcriptional regulator, proline utilization regulon repressor / proline dehydrogenase / delta 1-pyrroline-5-carboxylate dehydrogenase: CATYP_09435.
- (S)-1-Pyrroline-5-carboxylate => L-Glutamate. (S)-1-Pyrroline-5-carboxylate + NAD+ + 2 H2O <=> L-Glutamate + NADH + H+ (R00707, EC 1.2.1.88). Catalysed by RHH-type transcriptional regulator, proline utilization regulon repressor / proline dehydrogenase / delta 1-pyrroline-5-carboxylate dehydrogenase: CATYP_09435.
- L-1-Pyrroline-3-hydroxy-5-carboxylate => Hydroxyproline. Hydroxyproline + NAD+ <=> L-1-Pyrroline-3-hydroxy-5-carboxylate + NADH + H+ (R03291, EC 1.5.1.2). Catalysed by pyrroline-5-carboxylate reductase: CATYP_01605.
- L-1-Pyrroline-3-hydroxy-5-carboxylate => Hydroxyproline. Hydroxyproline + NADP+ <=> L-1-Pyrroline-3-hydroxy-5-carboxylate + NADPH + H+ (R03293, EC 1.5.1.2). Catalysed by pyrroline-5-carboxylate reductase: CATYP_01605.
- L-4-Hydroxyglutamate semialdehyde => L-erythro-4-Hydroxyglutamate. L-erythro-4-Hydroxyglutamate + NADH + H+ <=> L-4-Hydroxyglutamate semialdehyde + NAD+ + H2O (R05051, EC 1.2.1.88). Catalysed by RHH-type transcriptional regulator, proline utilization regulon repressor / proline dehydrogenase / delta 1-pyrroline-5-carboxylate dehydrogenase: CATYP_09435.
- L-1-Pyrroline-3-hydroxy-5-carboxylate => L-erythro-4-Hydroxyglutamate. L-1-Pyrroline-3-hydroxy-5-carboxylate + NAD+ + 2 H2O <=> L-erythro-4-Hydroxyglutamate + NADH + H+ (R04444, EC 1.2.1.88). Catalysed by RHH-type transcriptional regulator, proline utilization regulon repressor / proline dehydrogenase / delta 1-pyrroline-5-carboxylate dehydrogenase: CATYP_09435.
- L-1-Pyrroline-3-hydroxy-5-carboxylate => L-erythro-4-Hydroxyglutamate. L-1-Pyrroline-3-hydroxy-5-carboxylate + NADP+ + 2 H2O <=> L-erythro-4-Hydroxyglutamate + NADPH + H+ (R04445, EC 1.2.1.88). Catalysed by RHH-type transcriptional regulator, proline utilization regulon repressor / proline dehydrogenase / delta 1-pyrroline-5-carboxylate dehydrogenase: CATYP_09435.

Modules complete in this genome
- Proline biosynthesis, glutamate => proline (M00015)
- Proline degradation, proline => glutamate (M00970)
